A KEGG organism pathway
Organism: Staphylothermus hellenicus (Prokaryotes > Archaea > Thermoproteota > Staphylothermus)
The steps and any description are KEGG's general ones. This genome's genes are matched to them by orthology.

Reactions:
* Phenylpyruvate <=> L-Phenylalanine. L-Phenylalanine + 2-Oxoglutarate <=> Phenylpyruvate + L-Glutamate (R00694, EC 2.6.1.1). Catalysed by aspartate aminotransferase: Shell_0539.
* 3-(4-Hydroxyphenyl)pyruvate <=> L-Tyrosine. L-Tyrosine + 2-Oxoglutarate <=> 3-(4-Hydroxyphenyl)pyruvate + L-Glutamate (R00734, EC 2.6.1.1). Catalysed by aspartate aminotransferase: Shell_0539.

This pathway is Phenylalanine, tyrosine and tryptophan biosynthesis - Staphylothermus hellenicus.
KEGG pathway shc00400
Class: Metabolism > Amino acid metabolism
